Organism: Sphingomonas baiyangensis. Proteins placed by automatic annotation (unreviewed entries).

Sub-pathway: iminoaspartate from L-aspartate (oxidase route)
Step 1 of 1: L-aspartate oxidase (EC 1.4.3.16). Genes: nadB (FBR43_13665, A0A4U1L544)
  L-aspartate + O2 = iminosuccinate + H2O2 [RHEA:25876]

Sub-pathway: quinolinate from L-kynurenine
Step 2 of 3: kynureninase (EC 3.7.1.3). Genes: kynU (FBR43_13945, A0A4U1L641)
  L-kynurenine + H2O = anthranilate + L-alanine + H(+) [RHEA:16813]
  3-hydroxy-L-kynurenine + H2O = 3-hydroxyanthranilate + L-alanine + H(+) [RHEA:25143]

Sub-pathway: quinolinate from iminoaspartate
Step 1 of 1: quinolinate synthase (EC 2.5.1.72). Genes: nadA (FBR43_08030, A0A4U1L1K6)
  iminosuccinate + dihydroxyacetone phosphate = quinolinate + phosphate + 2 H2O + H(+) [RHEA:25888]

Sub-pathway: nicotinate D-ribonucleotide from quinolinate
Step 1 of 1: nicotinate-nucleotide diphosphorylase (carboxylating) (EC 2.4.2.19). Genes: nadC (FBR43_08020, A0A4U1L1M4)
  nicotinate beta-D-ribonucleotide + CO2 + diphosphate = quinolinate + 5-phospho-alpha-D-ribose 1-diphosphate + 2 H(+) [RHEA:12733]

Sub-pathway: deamido-NAD(+) from nicotinate D-ribonucleotide
Step 1 of 1: nicotinate-nucleotide adenylyltransferase (EC 2.7.7.18). Genes: nadD (FBR43_00720, A0A4U1L7H9)
  nicotinate beta-D-ribonucleotide + ATP + H(+) = deamido-NAD(+) + diphosphate [RHEA:22860]

Sub-pathway: NAD(+) from deamido-NAD(+) (L-Gln route)
Step 1 of 1: NAD(+) synthase (glutamine-hydrolyzing) (EC 6.3.5.1). Genes: nadE (FBR43_07585, A0A4U1L2D8)
  deamido-NAD(+) + L-glutamine + ATP + H2O = L-glutamate + AMP + diphosphate + NAD(+) + H(+) [RHEA:24384]

Pathway: NAD(+) biosynthesis (cofactor biosynthesis) in Sphingomonas baiyangensis.
